Phocaeicola vulgatus MG01-07

Carbohydrate-active enzymes of this genome, by CAZy family (locus or protein name [GenBank protein]).
Taxonomy ID: 821
Lineage: cellular organisms; Bacteria; Pseudomonadati; FCB group; Bacteroidota/Chlorobiota group; Bacteroidota; Bacteroidia; Bacteroidales; Bacteroidaceae; Phocaeicola
Glycoside Hydrolases (GH) in 180 proteins; GlycosylTransferases (GT) in 87 proteins; Polysaccharide Lyases (PL) in 10 proteins; Carbohydrate Esterases (CE) in 21 proteins; Carbohydrate-Binding Modules (CBM) in 24 proteins

GH2 (21): GAIMETA21S07_39460 [BDC12158.1]; GAIMETA21S07_39510 [BDC12163.1]; GAIMETA21S07_12770 (Lacz_2) [BDC09489.1]; GAIMETA21S07_01780 [BDC08390.1]; GAIMETA21S07_04340 [BDC08646.1]; GAIMETA21S07_04360 [BDC08648.1]; GAIMETA21S07_36820 [BDC11894.1]; GAIMETA21S07_15280 [BDC09740.1]; GAIMETA21S07_05610 [BDC08773.1]; GAIMETA21S07_01580 [BDC08370.1]; GAIMETA21S07_24340 [BDC10646.1]; GAIMETA21S07_15720 [BDC09784.1]; GAIMETA21S07_02890 (Lacz_1) [BDC08501.1]; GAIMETA21S07_06310 [BDC08843.1]; GAIMETA21S07_15710 [BDC09783.1]; GAIMETA21S07_06670 [BDC08879.1]; GAIMETA21S07_24350 [BDC10647.1]; GAIMETA21S07_36650 [BDC11877.1]; GAIMETA21S07_25870 [BDC10799.1]; GAIMETA21S07_09030 [BDC09115.1]; GAIMETA21S07_10550 [BDC09267.1]
GH3 (3): GAIMETA21S07_10610 [BDC09273.1]; GAIMETA21S07_07800 [BDC08992.1]; GAIMETA21S07_01420 [BDC08354.1]
GH13 (2): GAIMETA21S07_38280 [BDC12040.1]; GAIMETA21S07_12950 (SusA) [BDC09507.1]
GH15 (1): GAIMETA21S07_30550 [BDC11267.1]
GH16 (2): GAIMETA21S07_05310 [BDC08743.1]; GAIMETA21S07_00210 [BDC08233.1]
GH18 (1): GAIMETA21S07_11690 [BDC09381.1]
GH20 (11): GAIMETA21S07_39540 [BDC12166.1]; GAIMETA21S07_39480 [BDC12160.1]; GAIMETA21S07_39500 [BDC12162.1]; GAIMETA21S07_06650 [BDC08877.1]; GAIMETA21S07_18800 [BDC10092.1]; GAIMETA21S07_10930 [BDC09305.1]; GAIMETA21S07_05620 [BDC08774.1]; GAIMETA21S07_32810 (fragment) [BDC11493.1]; GAIMETA21S07_30400 [BDC11252.1]; GAIMETA21S07_04350 [BDC08647.1]; GAIMETA21S07_00930 [BDC08305.1]
GH23 (2): GAIMETA21S07_06290 [BDC08841.1]; GAIMETA21S07_21100 [BDC10322.1]
GH23+CBM50 (1): GAIMETA21S07_16760 [BDC09888.1]
GH24 (1): GAIMETA21S07_28190 (fragment) [BDC11031.1]
GH25 (1): GAIMETA21S07_20360 [BDC10248.1]
GH27+CBM35 (1): GAIMETA21S07_06580 [BDC08870.1]
GH28 (13): GAIMETA21S07_15270 [BDC09739.1]; GAIMETA21S07_01800 [BDC08392.1]; GAIMETA21S07_07830 [BDC08995.1]; GAIMETA21S07_15080 [BDC09720.1]; GAIMETA21S07_24700 (fragment) [BDC10682.1]; GAIMETA21S07_15290 [BDC09741.1]; GAIMETA21S07_01510 [BDC08363.1]; GAIMETA21S07_17500 [BDC09962.1]; GAIMETA21S07_01730 (fragment) [BDC08385.1]; GAIMETA21S07_01240 (fragment) [BDC08336.1]; GAIMETA21S07_24840 [BDC10696.1]; GAIMETA21S07_01830 [BDC08395.1]; GAIMETA21S07_07590 (fragment) [BDC08971.1]
GH29 (13): GAIMETA21S07_38680 [BDC12080.1]; GAIMETA21S07_15060 [BDC09718.1]; GAIMETA21S07_32930 [BDC11505.1]; GAIMETA21S07_02130 [BDC08425.1]; GAIMETA21S07_05600 [BDC08772.1]; GAIMETA21S07_32830 [BDC11495.1]; GAIMETA21S07_01110 [BDC08323.1]; GAIMETA21S07_32860 [BDC11498.1]; GAIMETA21S07_15350 [BDC09747.1]; GAIMETA21S07_32980 [BDC11510.1]; GAIMETA21S07_09530 [BDC09165.1]; GAIMETA21S07_11430 [BDC09355.1]; GAIMETA21S07_21990 [BDC10411.1]
GH30 (2): GAIMETA21S07_06100 [BDC08822.1]; GAIMETA21S07_07660 [BDC08978.1]
GH31 (4): GAIMETA21S07_26070 [BDC10819.1]; GAIMETA21S07_15730 [BDC09785.1]; GAIMETA21S07_02070 [BDC08419.1]; GAIMETA21S07_05190 [BDC08731.1]
GH32 (1): GAIMETA21S07_14710 [BDC09683.1]
GH33 (2): GAIMETA21S07_18180 [BDC10030.1]; GAIMETA21S07_18250 (fragment) [BDC10037.1]
GH35+CBM32 (1): GAIMETA21S07_05230 [BDC08735.1]
GH36 (2): GAIMETA21S07_09540 [BDC09166.1]; GAIMETA21S07_06720 [BDC08884.1]
GH42 (1): GAIMETA21S07_01760 [BDC08388.1]
GH43 (7): GAIMETA21S07_10280 [BDC09240.1]; GAIMETA21S07_09080 [BDC09120.1]; GAIMETA21S07_05290 (fragment) [BDC08741.1]; GAIMETA21S07_09140 [BDC09126.1]; GAIMETA21S07_05280 [BDC08740.1]; GAIMETA21S07_15530 [BDC09765.1]; GAIMETA21S07_05300 (fragment) [BDC08742.1]
GH43+CBM91 (3): GAIMETA21S07_01190 [BDC08331.1]; GAIMETA21S07_15320 (fragment) [BDC09744.1]; GAIMETA21S07_17480 [BDC09960.1]
GH43+GH43 (1): GAIMETA21S07_05250 [BDC08737.1]
GH43+GH43+CBMnc (1): GAIMETA21S07_01770 [BDC08389.1]
GH51 (3): GAIMETA21S07_38700 [BDC12082.1]; GAIMETA21S07_09070 [BDC09119.1]; GAIMETA21S07_05240 [BDC08736.1]
GH57 (1): GAIMETA21S07_25260 [BDC10738.1]
GH63 (2): GAIMETA21S07_12760 [BDC09488.1]; GAIMETA21S07_02900 [BDC08502.1]
GH73 (1): GAIMETA21S07_34440 [BDC11656.1]
GH73+CBM50+CBM50 (1): GAIMETA21S07_20820 [BDC10294.1]
GH78 (2): GAIMETA21S07_23920 [BDC10604.1]; GAIMETA21S07_24830 [BDC10695.1]
GH78+GH33 (1): GAIMETA21S07_23870 [BDC10599.1]
GH84 (1): GAIMETA21S07_18340 [BDC10046.1]
GH88 (3): GAIMETA21S07_01180 [BDC08330.1]; GAIMETA21S07_15100 [BDC09722.1]; GAIMETA21S07_01350 (fragment) [BDC08347.1]
GH89 (2): GAIMETA21S07_16160 [BDC09828.1]; GAIMETA21S07_07530 [BDC08965.1]
GH92 (7): GAIMETA21S07_39470 [BDC12159.1]; GAIMETA21S07_07580 [BDC08970.1]; GAIMETA21S07_05800 [BDC08792.1]; GAIMETA21S07_06430 [BDC08855.1]; GAIMETA21S07_07600 [BDC08972.1]; GAIMETA21S07_06420 [BDC08854.1]; GAIMETA21S07_06460 [BDC08858.1]
GH95 (4): GAIMETA21S07_23840 [BDC10596.1]; GAIMETA21S07_11640 [BDC09376.1]; GAIMETA21S07_07810 [BDC08993.1]; GAIMETA21S07_28420 [BDC11054.1]
GH97 (8): GAIMETA21S07_18870 [BDC10099.1]; GAIMETA21S07_18920 [BDC10104.1]; GAIMETA21S07_01200 [BDC08332.1]; GAIMETA21S07_12940 (SusB) [BDC09506.1]; GAIMETA21S07_02080 [BDC08420.1]; GAIMETA21S07_09100 [BDC09122.1]; GAIMETA21S07_10290 [BDC09241.1]; GAIMETA21S07_06380 [BDC08850.1]
GH105 (6): GAIMETA21S07_01740 [BDC08386.1]; GAIMETA21S07_01490 [BDC08361.1]; GAIMETA21S07_15600 [BDC09772.1]; GAIMETA21S07_23850 [BDC10597.1]; GAIMETA21S07_16280 [BDC09840.1]; GAIMETA21S07_12190 [BDC09431.1]
GH105+GH154 (1): GAIMETA21S07_05390 [BDC08751.1]
GH106 (3): GAIMETA21S07_01590 [BDC08371.1]; GAIMETA21S07_24360 [BDC10648.1]; GAIMETA21S07_01840 [BDC08396.1]
GH109 (3): GAIMETA21S07_06350 [BDC08847.1]; GAIMETA21S07_17950 [BDC10007.1]; GAIMETA21S07_03790 [BDC08591.1]
GH110 (1): GAIMETA21S07_20320 (GlaB) [BDC10244.1]
GH115 (1): GAIMETA21S07_01520 [BDC08364.1]
GH117 (1): GAIMETA21S07_32800 [BDC11492.1]
GH123 (2): GAIMETA21S07_18690 [BDC10081.1]; GAIMETA21S07_06630 [BDC08875.1]
GH127 (3): GAIMETA21S07_10270 [BDC09239.1]; GAIMETA21S07_23900 [BDC10602.1]; GAIMETA21S07_10360 [BDC09248.1]
GH130 (2): GAIMETA21S07_06360 [BDC08848.1]; GAIMETA21S07_06060 [BDC08818.1]
GH133 (1): GAIMETA21S07_25240 [BDC10736.1]
GH136 (1): GAIMETA21S07_06240 [BDC08836.1]
GH137+GH2+CBM57+CBM97 (1): GAIMETA21S07_24280 [BDC10640.1]
GH138 (1): GAIMETA21S07_24250 [BDC10637.1]
GH139 (1): GAIMETA21S07_24380 [BDC10650.1]
GH140 (2): GAIMETA21S07_23860 [BDC10598.1]; GAIMETA21S07_15540 [BDC09766.1]
GH141 (2): GAIMETA21S07_26080 [BDC10820.1]; GAIMETA21S07_23910 [BDC10603.1]
GH143+GH142 (1): GAIMETA21S07_24820 [BDC10694.1]
GH146 (2): GAIMETA21S07_01230 [BDC08335.1]; GAIMETA21S07_05180 [BDC08730.1]
GH165 (1): GAIMETA21S07_17860 (fragment) [BDC09998.1]
GH171 (1): GAIMETA21S07_39620 [BDC12174.1]
GT1 (3): GAIMETA21S07_23980 (fragment) [BDC10610.1]; GAIMETA21S07_23990 (CpsF) (fragment) [BDC10611.1]; GAIMETA21S07_28520 [BDC11064.1]
GT2 (29): GAIMETA21S07_37980 [BDC12010.1]; GAIMETA21S07_38020 [BDC12014.1]; GAIMETA21S07_38010 [BDC12013.1]; GAIMETA21S07_37960 [BDC12008.1]; GAIMETA21S07_37580 [BDC11970.1]; GAIMETA21S07_37970 [BDC12009.1]; GAIMETA21S07_38660 [BDC12078.1]; GAIMETA21S07_38070 [BDC12019.1]; GAIMETA21S07_38170 [BDC12029.1]; GAIMETA21S07_38080 [BDC12020.1]; GAIMETA21S07_23780 [BDC10590.1]; GAIMETA21S07_32070 [BDC11419.1]; GAIMETA21S07_21650 [BDC10377.1]; GAIMETA21S07_23440 [BDC10556.1]; GAIMETA21S07_09730 [BDC09185.1]; GAIMETA21S07_09810 [BDC09193.1]; GAIMETA21S07_09760 [BDC09188.1]; GAIMETA21S07_03270 [BDC08539.1]; GAIMETA21S07_26230 [BDC10835.1]; GAIMETA21S07_23970 (WbyL) [BDC10609.1]; GAIMETA21S07_09790 [BDC09191.1]; GAIMETA21S07_19300 [BDC10142.1]; GAIMETA21S07_20140 [BDC10226.1]; GAIMETA21S07_26250 [BDC10837.1]; GAIMETA21S07_05530 [BDC08765.1]; GAIMETA21S07_08730 [BDC09085.1]; GAIMETA21S07_20120 [BDC10224.1]; GAIMETA21S07_00070 [BDC08219.1]; GAIMETA21S07_09370 [BDC09149.1]
GT3 (1): GAIMETA21S07_32450 [BDC11457.1]
GT4 (27): GAIMETA21S07_38090 [BDC12021.1]; GAIMETA21S07_38120 [BDC12024.1]; GAIMETA21S07_38100 [BDC12022.1]; GAIMETA21S07_37570 [BDC11969.1]; GAIMETA21S07_38060 [BDC12018.1]; GAIMETA21S07_38180 [BDC12030.1]; GAIMETA21S07_25250 [BDC10737.1]; GAIMETA21S07_20160 (fragment) [BDC10228.1]; GAIMETA21S07_21010 [BDC10313.1]; GAIMETA21S07_24040 [BDC10616.1]; GAIMETA21S07_31880 [BDC11400.1]; GAIMETA21S07_20170 (fragment) [BDC10229.1]; GAIMETA21S07_21080 [BDC10320.1]; GAIMETA21S07_26220 [BDC10834.1]; GAIMETA21S07_21690 (Rgpa_2) [BDC10381.1]; GAIMETA21S07_08710 [BDC09083.1]; GAIMETA21S07_26240 [BDC10836.1]; GAIMETA21S07_32020 [BDC11414.1]; GAIMETA21S07_24060 [BDC10618.1]; GAIMETA21S07_31930 [BDC11405.1]; GAIMETA21S07_24010 [BDC10613.1]; GAIMETA21S07_08720 [BDC09084.1]; GAIMETA21S07_21040 [BDC10316.1]; GAIMETA21S07_20180 (Rgpa_1) [BDC10230.1]; GAIMETA21S07_21030 [BDC10315.1]; GAIMETA21S07_21630 [BDC10375.1]; GAIMETA21S07_03320 (Rfag_2) [BDC08544.1]
GT5 (1): GAIMETA21S07_25750 (fragment) [BDC10787.1]
GT8 (1): GAIMETA21S07_09750 [BDC09187.1]
GT11 (1): GAIMETA21S07_30050 [BDC11217.1]
GT19 (1): GAIMETA21S07_16810 [BDC09893.1]
GT20 (1): GAIMETA21S07_30560 [BDC11268.1]
GT23 (1): GAIMETA21S07_08660 [BDC09078.1]
GT26 (1): GAIMETA21S07_37540 (TagA) [BDC11966.1]
GT28 (1): GAIMETA21S07_13100 (MurG) [BDC09522.1]
GT30 (1): GAIMETA21S07_13870 [BDC09599.1]
GT32 (2): GAIMETA21S07_37610 (fragment) [BDC11973.1]; GAIMETA21S07_20150 [BDC10227.1]
GT35 (1): GAIMETA21S07_32440 [BDC11456.1]
GT51 (2): GAIMETA21S07_31400 (MtgA) [BDC11352.1]; GAIMETA21S07_31320 [BDC11344.1]
GT111 (2): GAIMETA21S07_38000 [BDC12012.1]; GAIMETA21S07_03190 (Rfag_1) [BDC08531.1]
GT119 (2): GAIMETA21S07_15890 [BDC09801.1]; GAIMETA21S07_13110 [BDC09523.1]
GTnc (9): GAIMETA21S07_38190 (fragment) [BDC12031.1]; GAIMETA21S07_38030 [BDC12015.1]; GAIMETA21S07_09740 [BDC09186.1]; GAIMETA21S07_21670 [BDC10379.1]; GAIMETA21S07_36930 [BDC11905.1]; GAIMETA21S07_03280 [BDC08540.1]; GAIMETA21S07_09680 [BDC09180.1]; GAIMETA21S07_08700 [BDC09082.1]; GAIMETA21S07_09780 [BDC09190.1]
PL1 (2): GAIMETA21S07_25940 [BDC10806.1]; GAIMETA21S07_25920 [BDC10804.1]
PL9 (1): GAIMETA21S07_01630 [BDC08375.1]
PL10 (1): GAIMETA21S07_15760 [BDC09788.1]
PL10+CE8 (1): GAIMETA21S07_10220 [BDC09234.1]
PL11 (1): GAIMETA21S07_01500 [BDC08362.1]
PL26 (1): GAIMETA21S07_01560 [BDC08368.1]
PL27 (1): GAIMETA21S07_22030 [BDC10415.1]
PL40 (1): GAIMETA21S07_01210 [BDC08333.1]
PL42 (1): GAIMETA21S07_05400 [BDC08752.1]
CE4 (2): GAIMETA21S07_09290 [BDC09141.1]; GAIMETA21S07_10110 (fragment) [BDC09223.1]
CE7 (1): GAIMETA21S07_12560 [BDC09468.1]
CE8 (2): GAIMETA21S07_07770 [BDC08989.1]; GAIMETA21S07_15610 [BDC09773.1]
CE9 (2): GAIMETA21S07_39450 [BDC12157.1]; GAIMETA21S07_00330 [BDC08245.1]
CE11 (1): GAIMETA21S07_01070 [BDC08319.1]
CE12 (4): GAIMETA21S07_01790 [BDC08391.1]; GAIMETA21S07_17820 (fragment) [BDC09994.1]; GAIMETA21S07_07790 (fragment) [BDC08991.1]; GAIMETA21S07_17830 (fragment) [BDC09995.1]
CE12+CE12 (1): GAIMETA21S07_01570 [BDC08369.1]
CE12+CE8 (1): GAIMETA21S07_15780 [BDC09790.1]
CE19 (1): GAIMETA21S07_24850 [BDC10697.1]
CE20 (3): GAIMETA21S07_39520 [BDC12164.1]; GAIMETA21S07_24370 [BDC10649.1]; GAIMETA21S07_36630 [BDC11875.1]
CEnc (1): GAIMETA21S07_15660 [BDC09778.1]
CBM20+GH77 (1): GAIMETA21S07_13010 [BDC09513.1]
CBM48+GH13 (2): GAIMETA21S07_28940 [BDC11106.1]; GAIMETA21S07_31150 [BDC11327.1]
CBM50 (1): GAIMETA21S07_05020 [BDC08714.1]
CBM50+CBM50+CBM50 (1): GAIMETA21S07_29050 [BDC11117.1]
CBM62 (2): GAIMETA21S07_00390 [BDC08251.1]; GAIMETA21S07_00580 [BDC08270.1]
CBM67+GH78 (1): GAIMETA21S07_06660 [BDC08878.1]
CBM93+GH33 (1): GAIMETA21S07_39550 (NanH) [BDC12167.1]
CBMnc (5): GAIMETA21S07_38670 [BDC12079.1]; GAIMETA21S07_00420 [BDC08254.1]; GAIMETA21S07_00400 [BDC08252.1]; GAIMETA21S07_00540 [BDC08266.1]; GAIMETA21S07_05320 [BDC08744.1]